Fatty acid biosynthesis in Bipolaris zeicola 26-R-13

Class: Lipid metabolism. Proteins placed by automatic annotation (unreviewed entries).

Member: very-long-chain (3R)-3-hydroxyacyl-CoA dehydratase (EC 4.2.1.134). Genes: COCCADRAFT_34753 (W6Y7Z7), COCCADRAFT_109010 (W6YBG8)
  a very-long-chain (3R)-3-hydroxyacyl-CoA = a very-long-chain (2E)-enoyl-CoA + H2O [RHEA:45812]
Member: very-long-chain 3-oxoacyl-CoA reductase (EC 1.1.1.330). Genes: COCCADRAFT_8511 (W6XU75)
  a very-long-chain (3R)-3-hydroxyacyl-CoA + NADP(+) = a very-long-chain 3-oxoacyl-CoA + NADPH + H(+) [RHEA:48680]
